Guanine degradation in Paludibacterium purpuratum

Class: Purine metabolism. Proteins placed by automatic annotation (unreviewed entries).

Sub-pathway: xanthine from guanine
Step 1 of 1: guanine deaminase (EC 3.5.4.3). Genes: DFP86_10464 (A0A4R7BAA3)
  guanine + H2O + H(+) = xanthine + NH4(+) [RHEA:14665]
